Ribosome - Encephalitozoon cuniculi
KEGG pathway ecu03010
Organism: Encephalitozoon cuniculi (Eukaryotes > Fungi > Fungi incertae sedis > Microsporidia)
Projected from a reference pathway through KEGG orthologs, so not all of it need apply to this organism.
Class: Genetic Information Processing > Translation

[Genes]
  ECU07_1700: 40S ribosomal protein S2 [K02981]
  ECU09_1250: ribosomal 40S subunit protein S3 [K02985]
  ECU05_0250: 40S ribosomal protein S0 [K02984]
  ECU08_0870: uncharacterized protein [K02987]
  ECU04_0140: 40S ribosomal protein S5 [K02989]
  ECU05_0670: uncharacterized protein [K02991]
  ECU02_0880: 40S ribosomal protein S8 [K02995]
  ECU05_0920: 40S ribosomal protein S9 [K02997]
  ECU04_1355: 40S ribosomal protein S10 [K02947]
  ECU04_0640: 40S ribosomal protein S11 [K02949]
  ECU01_0920: 40S ribosomal protein S12 [K02951]
  ECU08_1060: ribosomal 40S subunit protein S13 [K02953]
  ECU03_0650: 40S ribosomal protein S14 [K02955]
  ECU08_0350i: uncharacterized protein [K02958]
  ECU09_1350: uncharacterized protein [K02957]
  ECU03_0310: 40S ribosomal protein S16 [K02960]
  ECU02_0770: 40S ribosomal protein S17 [K02962]
  ECU06_1110: 40S ribosomal protein S18 [K02964]
  ECU11_1620i: 40S ribosomal protein S19 [K02966]
  ECU11_0720: ribosomal 40S subunit protein S20 [K02969]
  ECU11_0225: uncharacterized protein [K02971]
  ECU10_0400: 40S ribosomal protein S23 [K02973]
  ECU10_1570i: 40S RIBOSOMAL PROTEIN S24 [K02974]
  ECU08_1040: uncharacterized protein [K02975]
  ECU08_1070: uncharacterized protein [K02975]
  ECU06_1445: 40S ribosomal protein S26 [K02976]
  ECU04_1015: uncharacterized protein [K02978]
  ECU02_1080: ubiquitin-40S ribosomal protein S31 fusion protein [K02977]
  ECU09_1275: 40S RIBOSOMAL PROTEIN S28 [K02979]
  ECU04_0125i: uncharacterized protein [K02980]
  ECU10_1575: 40S ribosomal protein S30 [K02983]
  ECU04_0450: 40S ribosomal protein SA [K02998]
  ECU03_1220: 60S ribosomal protein L3 [K02925]
  ECU09_1000: 60S RIBOSOMAL PROTEIN L3 [K02925]
  ECU08_0830: 60S ribosomal protein L4 [K02930]
  ECU06_0900i: ribosomal 60S subunit protein L5 [K02932]
  ECU08_1780: ribosomal protein L6e domain-containing protein [K02934]
  ECU03_0950: uncharacterized protein [K02937]
  ECU02_0750i: uncharacterized protein [K02936]
  ECU01_0310: 60S ribosomal protein L2 [K02938]
  ECU02_0800: 60S ribosomal protein L9 [K02940]
  ECU08_1570: 60S ribosomal protein L10 [K02866]
  ECU05_0600: ribosomal protein L1 domain-containing protein [K02865]
  ECU02_0610: 60S ribosomal protein L11 [K02868]
  ECU08_2010: 60S ribosomal protein L12 [K02870]
  ECU03_0320: 60S ribosomal protein L13 [K02873]
  ECU04_1380: 60S ribosomal protein L16 [K02872]
  ECU11_1380i: 60S ribosomal protein L15 [K02877]
  ECU07_1410: 60S ribosomal protein L17 [K02880]
  ECU03_1490: uncharacterized protein [K02883]
  ECU08_0600i: 60S ribosomal protein L20 [K02882]
  ECU06_1080i: 60S ribosomal protein L19 [K02885]
  ECU05_0900: 60S ribosomal protein L21 [K02889]
  ECU04_0740: 60S ribosomal protein L22 [K02891]
  ECU08_1160i: 60S ribosomal protein L23 [K02894]
  ECU10_0160: uncharacterized protein [K02893]
  ECU08_1910: uncharacterized protein [K02893]
  ECU02_0810: ribosome biogenesis protein RLP24 [K02896]
  ECU07_0930: 60S ribosomal protein L24 [K02896]
  ECU08_0370: 60S ribosomal protein L26 [K02898]
  ECU04_0330: uncharacterized protein [K02901]
  ECU10_0990: ribosomal 60S subunit protein L28 [K02900]
  ECU04_1005: uncharacterized protein [K02905]
  ECU05_1490: ribosomal 60S subunit protein L30 [K02908]
  ECU03_0230: ribosomal protein L31e domain-containing protein [K02910]
  ECU04_1310: 60S ribosomal protein L32 [K02912]
  ECU03_0710: uncharacterized protein [K02915]
  ECU07_1820: uncharacterized protein [K02918]
  ECU11_2060: uncharacterized protein [K02918]
  ECU10_0070: uncharacterized protein [K02918]
  ECU02_0900: 60S ribosomal protein L33 [K02917]
  ECU06_1120: uncharacterized protein [K02920]
  ECU07_1460: 60S ribosomal protein L37 [K02922]
  ECU07_1005: 60S ribosomal protein L43 [K02921]
  ECU09_0395: ribosomal 60S subunit protein L39 [K02924]
  ECU07_1380: ubiquitin-60S ribosomal protein L40 fusion protein [K02927]
  ECU10_1300: 60S ribosomal protein L42 [K02929]
  ECU07_0820: uncharacterized protein [K02941]
  ECU10_1070: uncharacterized protein [K02942]
  ECU07_0110: 60S acidic ribosomal protein domain-containing protein [K02943]
  ECU01_1585: 18S ribosomal RNA [K01979]
  ECU01_0025: 18S ribosomal RNA [K01979]
  ECU05_1355: 5S ribosomal RNA [K01981]
  ECU09_0405: 5S ribosomal RNA [K01981]
  ECU07_1495: 5S ribosomal RNA [K01981]
